Biotin biosynthesis in Actinomadura luteofluorescens

Class: Cofactor biosynthesis. Proteins placed by automatic annotation (unreviewed entries).

Sub-pathway: 7,8-diaminononanoate from 8-amino-7-oxononanoate (SAM route)
Step 1 of 1: adenosylmethionine--8-amino-7-oxononanoate transaminase (EC 2.6.1.62). Genes: bioA (BJY14_004288, A0A7Y9EJE0)
  (8S)-8-amino-7-oxononanoate + S-adenosyl-L-methionine = S-adenosyl-4-methylsulfanyl-2-oxobutanoate + (7R,8S)-7,8-diammoniononanoate [RHEA:16861]

Sub-pathway: biotin from 7,8-diaminononanoate
Step 1 of 2: dethiobiotin synthase (EC 6.3.3.3). Genes: bioD (BJY14_002278, A0A7Y9EF91)
  (7R,8S)-7,8-diammoniononanoate + CO2 + ATP = (4R,5S)-dethiobiotin + ADP + phosphate + 3 H(+) [RHEA:15805]
Step 2 of 2: biotin synthase (EC 2.8.1.6). Genes: bioB (BJY14_002277, A0A7Y9EEG7), bioB (BJY14_008094, A0A7Y9EQW2)
  (4R,5S)-dethiobiotin + (sulfur carrier)-SH + 2 reduced [2Fe-2S]-[ferredoxin] + 2 S-adenosyl-L-methionine = (sulfur carrier)-H + biotin + 2 5'-deoxyadenosine + 2 L-methionine + 2 oxidized [2Fe-2S]-[ferredoxin] [RHEA:22060]
